# DNA damage response > nucleotide excision repair (NER) > multi-functional TFIIh complex > core module > subunit TFB4

Organism: Zea mays
Source: MapMan bin assignment (PLAZA 5.0)

Genes assigned to this bin (1):
- LOC100192494 (RNA polymerase II transcription factor B subunit 4)

Identifier: 14.6.3.2.6
Parent bin: DNA damage response > nucleotide excision repair (NER) > multi-functional TFIIh complex > core module
